Organism: Sorghum bicolor
Source: MapMan bin assignment (PLAZA 5.0)

Maltose transporter (1):
- LOC8072281 (maltose excess protein 1-like, chloroplastic)

Glucose transporter (1):
LOC110433491

MapMan bin: Carbohydrate metabolism > starch metabolism > degradation > sugar translocation
Identifier: 3.2.3.4
Parent bin: Carbohydrate metabolism > starch metabolism > degradation
Child terms with annotated genes: Carbohydrate metabolism > starch metabolism > degradation > sugar translocation > maltose transporter (MEX) (1); Carbohydrate metabolism > starch metabolism > degradation > sugar translocation > glucose transporter (GlcT) (1)
